Organism: Arabidopsis thaliana
Source: MapMan bin assignment (MapMan store resource 532)

Genes assigned to this bin (2):
- CTL2 (chitinase-like protein)
- POM1 (Chitinase family protein)

MapMan bin: Cell wall organisation > cellulose > cellulose-hemicellulose network assembly > regulatory protein (CTL)
Identifier: 21.1.2.1
Parent bin: Cell wall organisation > cellulose > cellulose-hemicellulose network assembly
